Organelle biogenesis and maintenance

Organism: Canis familiaris
Source: Reactome R-CFA-1852241; GO: organelle organization (GO:0006996)

Inferred computationally, by protein orthology, from the curated human pathway; names of forms and residue numbers follow that pathway's proteins.

Contains the pathways:
- Cilium Assembly
- Mitochondrial biogenesis

Evidence (PubMed): 16103713, 8608592

Participating genes (sub-pathways included) (205): A0A1B1X468, A0A8I3MHE3, A0A8I3MKT0, A0A8I3NQ83, A0A8I3NTN5, A0A8I3P3N0, A0A8I3P9E7, A0A8I3PK56, A0A8I3PTW6, A0A8I3RQM8, A0A8I3S0P8, ACSS2, ACTR1A, AHI1, AKAP9, ALMS1, ARF4, ARL13B, ARL3, ARL6, ASAP1, ATAT1, ATP5F1A, ATP5F1C, ATP5F1D, ATP5J2, ATP5MC1, ATP5MC2, ATP5MC3, ATP5MG, ATP5MJ, ATP5MK, ATP5PF, ATP5PO, B9D1, BBIP1, BBS1, BBS10, BBS12, BBS2, BBS4, BBS5, BBS7, BBS9, C2CD3, CC2D2A, CCP110, CCT2, CCT3, CCT4, CCT5, CCT8, CDK1, CDK5RAP2, CENPJ, CEP131, CEP135, CEP152, CEP162, CEP164, CEP250, CEP290, CEP41, CEP43, CEP57, CEP63, CEP70, CEP72, CEP76, CEP78, CEP83, CEP89, CEP97, CETN2, CKAP5, CLASP1, CLUAP1, CNGA2, CNGA4, CNGB1, CNTRL, CSNK1D, DCTN1, DCTN3, DMAC2L, DYNC1H1, DYNC1I2, DYNC2I1, DYNC2I2, DYNC2LI1, DYNLL1, DYNLL2, DYNLRB2, DYNLT2B, DYNLT5, E2RHH8, EXOC1, EXOC2, EXOC3, EXOC4, EXOC5, EXOC6, EXOC7, EXOC8, FBF1, GABPA, GABPB1, GBF1, GLUD1, HAUS1, HAUS2, HAUS5, HAUS6, HAUS7, HAUS8, HDAC6, HSP90AA1, IDH2, IFT122, IFT140, IFT172, IFT20, IFT22, IFT25, IFT27, IFT43, IFT46, IFT52, IFT56, IFT57, IFT74, IFT80, IFT81, IFT88, INPP5E, IQCB1, KIF17, KIF24, KIF3A, KIF3C, KIFAP3, LOC102154486, LOC119868838, LOC119872230, LOC119877429, LOC610725, LZTFL1, MAPRE1, MARK4, MCHR1, MKKS, MKS1, NDE1, NEDD1, NEK2, NINL, NPHP1, NPHP3, NPHP4, ODF2, OFD1, PAFAH1B1, PCM1, PCNT, PDE6D, PKD2, PLK1, PLK4, PPP2R1A, PRKAR2B, RAB11A, RAB11FIP3, RAB3IP, RHO, RP2, RPGRIP1L, SCLT1, SDCCAG8, SEH1L, SFI1, SIRT3, SIRT4, SMO, SOD2, SSNA1, SSTR3, TCP1, TCTN1, TCTN3, TMEM216, TMEM67, TRAF3IP1, TRIP11, TTBK2, TTC21B, TTC30A, TTC8, TUBA4A, TUBB, TUBB4A, TUBG1, UNC119B, WDR19, WDR35, YWHAE